A pathway in Gallus gallus.

Steps of the pathway:
- Na⁺ is linked to Na⁺ [cerebellar purkinje cell] (catalysed by (GRIA2, GRIA1 {P}, GRIA3, GRIA4))
- Ligands binds GRM1
- Ca²⁺ is linked to Ca²⁺ [cerebellar purkinje cell] (catalysed by CACNA1A)
- Ca²⁺ is linked to Ca²⁺ [cerebellar purkinje cell] (catalysed by TRPC3 {P})
- PIP2 [cerebellar purkinje cell] => DAG [cerebellar purkinje cell] (catalysed by (PLCB1, PLCB2, PLCB3, PLCB4))
- PIP2 [cerebellar purkinje cell] => IP3 [cerebellar purkinje cell] (catalysed by (PLCB1, PLCB2, PLCB3, PLCB4))
- DAG [cerebellar purkinje cell] binds PRKCG {P} [cerebellar purkinje cell]
- PRKCG {P} [cerebellar purkinje cell] -> (GRIA2, GRIA1 {P}, GRIA3, GRIA4)
- PRKCG {P} [cerebellar purkinje cell] -| TRPC3 {P}
- IP3 [cerebellar purkinje cell] => PI(3,4,5)P3 [cerebellar purkinje cell]
- IP3 [cerebellar purkinje cell] binds ITPR1 [cerebellar purkinje cell]
- PI(3,4,5)P3 [cerebellar purkinje cell] -> PDK1 [cerebellar purkinje cell]
- PDK1 [cerebellar purkinje cell] -> PRKCG {P} [cerebellar purkinje cell]
- Ca²⁺ [cerebellar purkinje cell] is linked to Ca²⁺ (catalysed by ATP2B2)
- Ca²⁺ [cerebellar purkinje cell] binds PRKCG {P} [cerebellar purkinje cell]
- Ca²⁺ [ER] is linked to Ca²⁺ [cerebellar purkinje cell] (catalysed by RYR3 [ER])
- Ca²⁺ [ER] is linked to Ca²⁺ [cerebellar purkinje cell] (catalysed by ITPR1 [cerebellar purkinje cell])

Also drawn, without a connecting line: (GNAQ, GNA11, GNA14, GNA15); HOMER3 [cerebellar purkinje cell]; CA8 [cerebellar purkinje cell]; Ca²⁺ [ER]

Gene products (19): GRIA2, HOMER3, RYR3, TRPC3, GNAQ, GRM1, GRIA1, CACNA1A, ITPR1, PLCB1, CA8, PDK1, PLCB2, PLCB4, GNA11, GNA14, GRIA3, GRIA4, ATP2B2

Small molecules: Ligands, Na⁺, IP3, PI(3,4,5)P3, Ca²⁺, DAG, PIP2

Pathway name: PKC-gamma calcium signaling in ataxia
Gallus gallus pathway, WikiPathways WP4760
This pathway was inferred from Homo sapiens pathway WP4760.gpml (WP4760_r140525) with a 86.0% conversion rate.
Classified as: pyramidal neuron; altered calcium homeostasis pathway; neurodegenerative disease; hereditary ataxia; Purkinje cell

PKC-gamma calcium-signaling pathway in Ataxia. 
Upon ligand binding, the mGluR1 receptor is followed by activation of Gq causing PLC-mediated hydrolysis of PIP2 into IP3 and DAG. Binding of IP3 to the IP3R1 induces Ca²⁺ release from the endoplasmic reticulum to the cytoplasm. This step is controlled by CAR8, which can inhibit binding of IP3 to the IP3R1. Simultaneous binding of Ca²⁺ to PKC-gamma C2 domain and of DAG to the C1 domain of PKC-gamma  induce translocation of PKC-gamma to the plasma membrane. There, the pseudosubstrate is released from the kinase domain, allowing phosphorylation of downstream target proteins, including GRIA1. PKC exerts an inhibitory effect on TRPC3 channel either directly through phosphorylation or indirectly. 
A rise of the intracellular calcium concentration can also be mediated by the voltage-gated Ca²⁺ channel Cav2.1 or TRPC3. Conversely, PMCA2 can efficiently remove Ca²⁺ from the cytoplasm.

Mutations:
* mGluR1 - Ataxia
* CA8: Ataxia
* IP3R1: spinocerebellar ataxia type 1,2,3 / 15,16 / 29
* PRKCG: spinocerebellar ataxia type 14 
* CACNA1A: spinocerebellar ataxia type 6
* TRPC3: spinocerebellar ataxia type 41
* ATP2B2: Ataxia

This pathway is based on fig 1B from Shimobayashi and Kapfhammer.

Diagram labels: Cerebellar Purkinje cell
References:
- Shimobayashi E et al. (2018) Calcium Signaling, PKC Gamma, IP3R1 and CAR8 Link Spinocerebellar Ataxias and Purkinje Cell Dendritic Development. Curr Neuropharmacol. PMID 28554312